Organism: Gluconacetobacter azotocaptans. Proteins placed by automatic annotation (unreviewed entries).

Sub-pathway: L-cysteine from L-serine
Step 1 of 2: serine O-acetyltransferase (EC 2.3.1.30). Genes: cysE (HLH34_05910, A0A7W4JRC6)
  L-serine + acetyl-CoA = O-acetyl-L-serine + CoA [RHEA:24560]

Pathway: L-cysteine biosynthesis (amino-acid biosynthesis) in Gluconacetobacter azotocaptans.
